Organism: Onishia taeanensis. Proteins placed by automatic annotation (unreviewed entries).

Sub-pathway: acetoacetate and fumarate from L-phenylalanine
Step 1 of 6: phenylalanine 4-monooxygenase (EC 1.14.16.1). Genes: SAMN05216571_11621 (A0A1G7UQU7)
  (6R)-L-erythro-5,6,7,8-tetrahydrobiopterin + L-phenylalanine + O2 = (4aS,6R)-4a-hydroxy-L-erythro-5,6,7,8-tetrahydrobiopterin + L-tyrosine [RHEA:20273]
Step 4 of 6: homogentisate 1,2-dioxygenase (EC 1.13.11.5). Genes: hmgA (SAMN05216571_11765, A0A1G7UYF4)
  homogentisate + O2 = 4-maleylacetoacetate + H(+) [RHEA:15449]

Pathway: L-phenylalanine degradation (amino-acid degradation) in Onishia taeanensis.
